External stimuli response > light > UV-A/blue light > cryptochrome-mediated photoperception
Magnolia biondii, MapMan bin assignment (PLAZA 5.0)

Identifier: 26.1.2.1
Parent bin: External stimuli response > light > UV-A/blue light
Child terms with annotated genes: External stimuli response > light > UV-A/blue light > cryptochrome-mediated photoperception > cryptochrome photoreceptor (CRY) (2); External stimuli response > light > UV-A/blue light > cryptochrome-mediated photoperception > transcriptional regulator (CIB) (13); External stimuli response > light > UV-A/blue light > cryptochrome-mediated photoperception > cryptochrome-signalling inhibitor (BIC) (1)

External stimuli response > light > UV-A/blue light > cryptochrome-mediated photoperception > cryptochrome photoreceptor (CRY) (2):
- MBI10_g46254_MAGBIO
- MBI05_g39036_MAGBIO

External stimuli response > light > UV-A/blue light > cryptochrome-mediated photoperception > transcriptional regulator (CIB) (13):
MBI01_g40601_MAGBIO MBI01_g41232_MAGBIO MBI04_g09741_MAGBIO MBI04_g42668_MAGBIO MBI07_g09671_MAGBIO MBI09_g16507_MAGBIO MBI10_g18261_MAGBIO MBI11_g32530_MAGBIO MBI11_g45017_MAGBIO MBI14_g08221_MAGBIO MBI15_g41247_MAGBIO MBI16_g31134_MAGBIO MBI16_g47432_MAGBIO

External stimuli response > light > UV-A/blue light > cryptochrome-mediated photoperception > cryptochrome-signalling inhibitor (BIC) (1):
- MBI17_g08360_MAGBIO
